One subsystem of EMBL GEMs Methylomonas koyamae R 45383, a genome-scale metabolic model of Methylomonas koyamae R 45383: 25 reactions and 18 genes.
The model file names no subsystems; reactions are grouped by the subsystem or pathway that their identifiers have in BiGG, VMH, KEGG or MetaCyc, so a group may be only a fragment of its pathway.

1. Murein D,D-endopeptidase (murein5px4p) (periplasm)
   H2O + Two disacharide linked murein units, pentapeptide crosslinked tetrapeptide (A2pm->D-ala) (middle of chain) → Two linked disacharide pentapeptide and tetrapeptide murein units (uncrosslinked, middle of chain)  (periplasm)
   Genes: WP_082885304.1

2. Murein D,D-endopeptidase (murein4px4px4p) (periplasm)
   H2O + Three disacharide linked murein units (tetrapeptide crosslinked tetrapeptide (A2pm->D-ala) & tetrapeptide corsslinked tetrapeptide (A2pm->D-ala)) (middle of chain) → Three disacharide linked murein units (tetrapeptide crosslinked tetrapeptide (A2pm->D-ala), one uncrosslinked tetrapaptide) (middle of chain)  (periplasm)
   Genes: WP_082885304.1

3. Murein lytic transglycosylase (murein4px4p4p) (periplasm)
   Three disacharide linked murein units (tetrapeptide crosslinked tetrapeptide (A2pm->D-ala), one uncrosslinked tetrapaptide) (middle of chain) → N-Acetyl-D-glucosamine(anhydrous)N-Acetylmuramyl-tetrapeptide + Two disacharide linked murein units, tetrapeptide corsslinked tetrapeptide (A2pm->D-ala) (middle of chain)  (periplasm)
   Genes: WP_064026105.1 or WP_064031832.1 or WP_082885445.1 or WP_082885447.1 or WP_082885478.1

4. GlcNAc-anhMurNAc tetrapeptide transport in via proton symport (periplasm)
   N-Acetyl-D-glucosamine(anhydrous)N-Acetylmuramyl-tetrapeptide [periplasm] + H+ [periplasm] → N-Acetyl-D-glucosamine(anhydrous)N-Acetylmuramyl-tetrapeptide [cytosol] + H+ [cytosol]
   Genes: WP_082885550.1

5. N-Acetyl-D-glucosamine(anhydrous)N-Acetylmuramyl-tetrapeptide amidase
   N-Acetyl-D-glucosamine(anhydrous)N-Acetylmuramyl-tetrapeptide + H2O → L-alanine-D-glutamate-meso-2,6-diaminoheptanedioate-D-alanine + N-Acetyl-D-glucosamine(anhydrous)N-Acetylmuramic acid  (cytosol)
   Genes: WP_082885702.1

6. UDP-N-acetylmuramate:L-alanyl-gamma-D-glutamyl-meso-diaminopimelate-D-alanine ligase
   L-alanine-D-glutamate-meso-2,6-diaminoheptanedioate-D-alanine + ATP + UDP-N-acetylmuramate → ADP + H+ + Phosphate + UDP-N-acetylmuramoyl-L-alanyl-D-gamma-glutamyl-meso-2,6-diaminopimelate-D-alanine  (cytosol)
   Genes: WP_082885407.1

7. UDP-N-acetylmuramoyl-L-alanyl-D-gamma-glutamyl-meso-2,6-diaminopimelate-D-alanine L,D-carboxypeptidase
   H2O + UDP-N-acetylmuramoyl-L-alanyl-D-gamma-glutamyl-meso-2,6-diaminopimelate-D-alanine → D-Alanine + UDP-N-acetylmuramoyl-L-alanyl-D-gamma-glutamyl-meso-2,6-diaminopimelate  (cytosol)

8. N-Acetyl-D-glucosamine(anhydrous)N-Acetylmuramyl beta -1,4-N-acetylglucosaminidase
   N-Acetyl-D-glucosamine(anhydrous)N-Acetylmuramic acid + H2O → N-Acetyl-D-glucosamine + 1,6-anhydrous-N-Acetylmuramate  (cytosol)
   Genes: WP_064028339.1 or WP_064030554.1 or WP_064030703.1

9. N-acetylglucosamine kinase, EC 2.7.1.59
   N-Acetyl-D-glucosamine + ATP → N-Acetyl-D-glucosamine 6-phosphate + ADP + H+  (cytosol)

10. 1,6-anhydrous-N-Acetylmuramate kinase
   1,6-anhydrous-N-Acetylmuramate + ATP + H2O → N-acetylmuramate 6-phosphate + ADP + H+  (cytosol)
   Genes: WP_064030565.1

11. N-Acetyl-D-glucosamine(anhydrous)N-Acetylmuramyl-tetrapeptide beta -1,4-N-acetylglucosaminidase
   N-Acetyl-D-glucosamine(anhydrous)N-Acetylmuramyl-tetrapeptide + H2O → N-Acetyl-D-glucosamine + 1,6-anhydrous-N-Acetylmuramyl-tetrapeptide  (cytosol)
   Genes: WP_064028339.1 or WP_064030554.1 or WP_064030703.1

12. Anhydrous-N-Acetylmuramyl-tetrapeptide amidase
   1,6-anhydrous-N-Acetylmuramyl-tetrapeptide + H2O → L-alanine-D-glutamate-meso-2,6-diaminoheptanedioate-D-alanine + 1,6-anhydrous-N-Acetylmuramate  (cytosol)
   Genes: WP_082885702.1

13. Murein D,D-endopeptidase (murein4px4p) (periplasm)
   H2O + Two disacharide linked murein units, tetrapeptide corsslinked tetrapeptide (A2pm->D-ala) (middle of chain) → Two linked disacharide tetrapeptide murein units (uncrosslinked, middle of chain)  (periplasm)
   Genes: WP_082885304.1

14. Murein lytic transglycosylase (murein4p4p) (periplasm)
   Two linked disacharide tetrapeptide murein units (uncrosslinked, middle of chain) → 2 N-Acetyl-D-glucosamine(anhydrous)N-Acetylmuramyl-tetrapeptide  (periplasm)
   Genes: WP_064026105.1 or WP_064031832.1 or WP_082885445.1 or WP_082885447.1 or WP_082885478.1

15. Murein L,D-endopeptidase (murein5px3p) (periplasm)
   H2O + Two disacharide linked murein units, pentapeptide corsslinked tripeptide (A2pm->A2pm) (middle of chain) → Two linked disacharide pentapeptide and tripeptide murein units (uncrosslinked, middle of chain)  (periplasm)
   Genes: WP_064024908.1 or WP_064028449.1 or WP_064030563.1 or WP_064030995.1

16. Murein lytic transglycosylase (murein4p3p) (periplasm)
   Two linked disacharide tetrapeptide and tripeptide murein units (uncrosslinked, middle of chain) → N-Acetyl-D-glucosamine(anhydrous)N-Acetylmuramyl-tripeptide + N-Acetyl-D-glucosamine(anhydrous)N-Acetylmuramyl-tetrapeptide  (periplasm)
   Genes: WP_064026105.1 or WP_064031832.1 or WP_082885445.1 or WP_082885447.1 or WP_082885478.1

17. N-Acetyl-D-glucosamine(anhydrous)N-Acetylmuramyl-tripeptide amidase (periplasm)
   N-Acetyl-D-glucosamine(anhydrous)N-Acetylmuramyl-tripeptide + H2O → L-alanine-D-glutamate-meso-2,6-diaminoheptanedioate + N-Acetyl-D-glucosamine(anhydrous)N-Acetylmuramic acid  (periplasm)
   Genes: WP_064025694.1

18. Tripeptide (LalaDgluMdap) transport via ABC system (periplasm)
   ATP [cytosol] + H2O [cytosol] + L-alanine-D-glutamate-meso-2,6-diaminoheptanedioate [periplasm] → L-alanine-D-glutamate-meso-2,6-diaminoheptanedioate [cytosol] + ADP [cytosol] + H+ [cytosol] + Phosphate [cytosol]

19. UDP-N-acetylmuramate:L-alanyl-gamma-D-glutamyl-meso-diaminopimelate ligase
   L-alanine-D-glutamate-meso-2,6-diaminoheptanedioate + ATP + UDP-N-acetylmuramate → ADP + H+ + Phosphate + UDP-N-acetylmuramoyl-L-alanyl-D-gamma-glutamyl-meso-2,6-diaminopimelate  (cytosol)
   Genes: WP_082885407.1

20. GlcNAc-anhMurNAc transport in via proton symport (periplasm)
   N-Acetyl-D-glucosamine(anhydrous)N-Acetylmuramic acid [periplasm] + H+ [periplasm] → N-Acetyl-D-glucosamine(anhydrous)N-Acetylmuramic acid [cytosol] + H+ [cytosol]
   Genes: WP_082885550.1

21. GlcNAc-anhMurNAc tripeptide transport in via proton symport (periplasm)
   N-Acetyl-D-glucosamine(anhydrous)N-Acetylmuramyl-tripeptide [periplasm] + H+ [periplasm] → N-Acetyl-D-glucosamine(anhydrous)N-Acetylmuramyl-tripeptide [cytosol] + H+ [cytosol]
   Genes: WP_082885550.1

22. N-Acetyl-D-glucosamine(anhydrous)N-Acetylmuramyl-tripeptide amidase
   N-Acetyl-D-glucosamine(anhydrous)N-Acetylmuramyl-tripeptide + H2O → L-alanine-D-glutamate-meso-2,6-diaminoheptanedioate + N-Acetyl-D-glucosamine(anhydrous)N-Acetylmuramic acid  (cytosol)
   Genes: WP_082885702.1

23. N-Acetyl-D-glucosamine(anhydrous)N-Acetylmuramyl-tripeptide beta -1,4-N-acetylglucosaminidase
   N-Acetyl-D-glucosamine(anhydrous)N-Acetylmuramyl-tripeptide + H2O → N-Acetyl-D-glucosamine + 1,6-anhydrous-N-Acetylmuramyl-tripeptide  (cytosol)
   Genes: WP_064028339.1 or WP_064030554.1 or WP_064030703.1

24. Anhydrous-N-Acetylmuramyl-tripeptide amidase
   1,6-anhydrous-N-Acetylmuramyl-tripeptide + H2O → L-alanine-D-glutamate-meso-2,6-diaminoheptanedioate + 1,6-anhydrous-N-Acetylmuramate  (cytosol)
   Genes: WP_082885702.1

25. Murein lytic transglycosylase (murein3p3p) (periplasm)
   Two linked disacharide tripeptide murein units (uncrosslinked, middle of chain) → 2 N-Acetyl-D-glucosamine(anhydrous)N-Acetylmuramyl-tripeptide  (periplasm)
   Genes: WP_064026105.1 or WP_064031832.1 or WP_082885445.1 or WP_082885447.1 or WP_082885478.1

Subsystem: Murein Recycling